Organism: Spirodela polyrhiza
Source: MapMan bin assignment (MapMan store resource 545)

Genes assigned to this bin (3):
- spipo0g0029400
- spipo12g0014100
- spipo9g0029100

MapMan bin: Carbohydrate metabolism > oxidative pentose phosphate pathway > oxidative phase > 6-phosphogluconate dehydrogenase
Identifier: 3.9.1.3
Parent bin: Carbohydrate metabolism > oxidative pentose phosphate pathway > oxidative phase
